7-cyano-7-deazaguanine biosynthesis in Xanthomonas graminis pv. arrhenatheri LMG 727

Class: Purine metabolism. Proteins placed by automatic annotation (unreviewed entries).

Member: 6-carboxytetrahydropterin synthase (EC 4.1.2.50). Genes: XTALMG727_2046 (A0A0K2ZP00)
  7,8-dihydroneopterin 3'-triphosphate + H2O = 6-carboxy-5,6,7,8-tetrahydropterin + triphosphate + acetaldehyde + 2 H(+) [RHEA:27966]
Member: 7-carboxy-7-deazaguanine synthase (EC 4.3.99.3). Genes: queE (XTALMG727_0097, A0A0K2ZBQ3)
  6-carboxy-5,6,7,8-tetrahydropterin + H(+) = 7-carboxy-7-carbaguanine + NH4(+) [RHEA:27974]
Member: 7-cyano-7-deazaguanine synthase (EC 6.3.4.20). Genes: queC (XTALMG727_0098, A0A0K2ZDL1)
  7-carboxy-7-carbaguanine + NH4(+) + 2 ATP = 7-cyano-7-carbaguanine + 2 AMP + 2 diphosphate + 2 H(+) [RHEA:27982]
